# Glycerolipid metabolism - Schaalia turicensis
KEGG pathway stuc00561
Organism: Schaalia turicensis (Prokaryotes > Bacteria > Actinomycetota > Schaalia)
The steps and any description are KEGG's general ones. This genome's genes are matched to them by orthology.
Class: Metabolism > Lipid metabolism

Reactions:
1-Acyl-sn-glycerol 3-phosphate => Phosphatidate. Phosphatidate + CoA <=> 1-Acyl-sn-glycerol 3-phosphate + Acyl-CoA (R02241, EC 2.3.1.51). Catalysed by 1-acyl-sn-glycerol-3-phosphate acyltransferase: G5S47_04635.
sn-Glycerol 3-phosphate => Glycerol. sn-Glycerol 3-phosphate + H2O <=> Glycerol + Orthophosphate (R00841, EC 3.1.3.21). Catalysed by glycerol-1-phosphatase: G5S47_03315.
Glycerol => sn-Glycerol 3-phosphate. ATP + Glycerol <=> ADP + sn-Glycerol 3-phosphate (R00847, EC 2.7.1.30). Catalysed by glycerol kinase: glpK (G5S47_01260).
1,2-Diacyl-sn-glycerol => Phosphatidate. ATP + 1,2-Diacyl-sn-glycerol <=> ADP + Phosphatidate (R02240, EC 2.7.1.107). Catalysed by diacylglycerol kinase (ATP): G5S47_05605.
Glycerone => Glycerone phosphate. Phosphoenolpyruvate + Glycerone <=> Pyruvate + Glycerone phosphate (R01012, EC 2.7.1.121). Catalysed by phosphoenolpyruvate---glycerone phosphotransferase subunit DhaK: dhaK (G5S47_03135), dhaK (G5S47_08165); phosphoenolpyruvate---glycerone phosphotransferase subunit DhaL: dhaL (G5S47_03140), G5S47_08160; phosphoenolpyruvate---glycerone phosphotransferase subunit DhaM: G5S47_03145.
D-Glycerate => 2-Phospho-D-glycerate. D-Glycerate + ATP <=> 2-Phospho-D-glycerate + ADP (R08572, EC 2.7.1.165). Catalysed by glycerate 2-kinase: G5S47_04665, G5S47_08255.
Glycerol <=> D-Glyceraldehyde. Glycerol + NADP+ <=> D-Glyceraldehyde + NADPH + H+ (R01041, EC 1.1.1.2). Catalysed by alcohol dehydrogenase (NADP+): G5S47_05565.
